MapMan bin: Redox homeostasis > thiol-based redox regulation > thioredoxin activities
Species: Oropetium thomaeum
Database: MapMan bin assignment (PLAZA 5.0)
Identifier: 10.4.3
Parent bin: Redox homeostasis > thiol-based redox regulation
Child terms with annotated genes: Redox homeostasis > thiol-based redox regulation > thioredoxin activities > F-type thioredoxin (1); Redox homeostasis > thiol-based redox regulation > thioredoxin activities > plastidial thioredoxin (CDSP32) (1); Redox homeostasis > thiol-based redox regulation > thioredoxin activities > H-type thioredoxin (7); Redox homeostasis > thiol-based redox regulation > thioredoxin activities > O-type thioredoxin (1); Redox homeostasis > thiol-based redox regulation > thioredoxin activities > X-type thioredoxin (1); Redox homeostasis > thiol-based redox regulation > thioredoxin activities > atypical thioredoxin (ACHT) (4); Redox homeostasis > thiol-based redox regulation > thioredoxin activities > Y-type thioredoxin (1); Redox homeostasis > thiol-based redox regulation > thioredoxin activities > Z-type thioredoxin (1); Redox homeostasis > thiol-based redox regulation > thioredoxin activities > nucleoredoxin (4); Redox homeostasis > thiol-based redox regulation > thioredoxin activities > plastidial thioredoxin (WCRKC) (2)

Redox homeostasis > thiol-based redox regulation > thioredoxin activities > F-type thioredoxin (1):
Ot_Chr3_g13167

Redox homeostasis > thiol-based redox regulation > thioredoxin activities > plastidial thioredoxin (CDSP32) (1):
Ot_Chr7_g13307

Redox homeostasis > thiol-based redox regulation > thioredoxin activities > H-type thioredoxin (7):
Ot_Chr3_g07215, Ot_Chr4_gn35085, Ot_Chr5_g03065, Ot_Chr5_g03340, Ot_Chr5_g03480, Ot_Chr6_g01777, Ot_Chr7_g23051

Redox homeostasis > thiol-based redox regulation > thioredoxin activities > O-type thioredoxin (1):
Ot_Chr2_gn32269

Redox homeostasis > thiol-based redox regulation > thioredoxin activities > X-type thioredoxin (1):
Ot_Chr6_g02069

Redox homeostasis > thiol-based redox regulation > thioredoxin activities > atypical thioredoxin (ACHT) (4):
Ot_Chr4_g00200 Ot_Chr4_gn35026 Ot_Chr5_g03192 Ot_Chr7_g10170

Redox homeostasis > thiol-based redox regulation > thioredoxin activities > Y-type thioredoxin (1):
Ot_Chr3_g10020

Redox homeostasis > thiol-based redox regulation > thioredoxin activities > Z-type thioredoxin (1):
Ot_Chr9_g02414

Redox homeostasis > thiol-based redox regulation > thioredoxin activities > nucleoredoxin (4):
Ot_Chr3_g18569, Ot_Chr4_g19787, Ot_Chr6_g01637, Ot_Un159_g28409

Redox homeostasis > thiol-based redox regulation > thioredoxin activities > plastidial thioredoxin (WCRKC) (2):
Ot_Chr1_g04372, Ot_Chr1_g04663
